A KEGG organism pathway
Organism: Pseudomonas entomophila (Prokaryotes > Bacteria > other Gammaproteobacteria > Pseudomonas)
Projected from a reference pathway through KEGG orthologs, so not all of it need apply to this organism.

[Reaction sequence 1]
Step 1: 3-Phospho-D-glycerate => 3-Phosphonooxypyruvate. 3-Phospho-D-glycerate + NAD+ <=> 3-Phosphonooxypyruvate + NADH + H+ (R01513, EC 1.1.1.95). Catalysed by D-3-phosphoglycerate dehydrogenase / 2-oxoglutarate reductase: serA (PSEEN5248).
Step 2: 3-Phosphonooxypyruvate => O-Phospho-L-serine. O-Phospho-L-serine + 2-Oxoglutarate <=> 3-Phosphonooxypyruvate + L-Glutamate (R04173, EC 2.6.1.52). Catalysed by phosphoserine aminotransferase: serC (PSEEN1488).
Step 3: O-Phospho-L-serine => L-Serine. O-Phospho-L-serine + H2O <=> L-Serine + Orthophosphate (R00582, EC 3.1.3.3). Catalysed by phosphoserine phosphatase: serB (PSEEN4962).

[Reaction sequence 2 (genes listed for only part of it)]
Step 1: Glycine => L-Serine. 5,10-Methylenetetrahydrofolate + Glycine + H2O <=> Tetrahydrofolate + L-Serine (R00945, EC 2.1.2.1). Catalysed by glycine hydroxymethyltransferase: glyA-1 (PSEEN0806), glyA-3 (PSEEN3863), glyA-2 (PSEEN5162).
Step 2: L-Serine => Hydroxypyruvate. Reaction R00588. No gene is listed for this step.
Step 3: Hydroxypyruvate => D-Glycerate. D-Glycerate + NAD+ <=> Hydroxypyruvate + NADH + H+ (R01388, EC 1.1.1.29). Catalysed by glycerate dehydrogenase: PSEEN0907.
Step 4: D-Glycerate => 2-Phospho-D-glycerate. D-Glycerate + ATP <=> 2-Phospho-D-glycerate + ADP (R08572, EC 2.7.1.165). Catalysed by glycerate 2-kinase: PSEEN1669.
Step 5: 2-Phospho-D-glycerate <=> Phosphoenolpyruvate. 2-Phospho-D-glycerate <=> Phosphoenolpyruvate + H2O (R00658, EC 4.2.1.11). Catalysed by enolase 1/2/3: eno (PSEEN4200).
Step 6: Phosphoenolpyruvate => Oxaloacetate. Orthophosphate + Oxaloacetate <=> H2O + Phosphoenolpyruvate + CO2 (R00345, EC 4.1.1.31). Catalysed by phosphoenolpyruvate carboxylase: ppc (PSEEN1264).
Step 7: Oxaloacetate => (S)-Malate. (S)-Malate + NAD+ <=> Oxaloacetate + NADH + H+ (R00342, EC 1.1.1.37). Catalysed by malate dehydrogenase: mdh (PSEEN2621).
Step 8: (S)-Malate => L-Malyl-CoA. Reaction R01256. No gene is listed for this step.
Step 9: L-Malyl-CoA => Glyoxylate. Reaction R00473. No gene is listed for this step.
Step 10: Glyoxylate => Glycine. Reaction R00588. No gene is listed for this step.

[Reaction sequence 3 (genes listed for only part of it)]
Step 1: Formaldehyde => Glycerone. Reaction R01440. No gene is listed for this step.
Step 2: Glycerone => Glycerone phosphate. Reaction R01011. No gene is listed for this step.
Step 3: Glycerone phosphate <=> D-Fructose 1,6-bisphosphate. D-Fructose 1,6-bisphosphate <=> Glycerone phosphate + D-Glyceraldehyde 3-phosphate (R01068, EC 4.1.2.13). Catalysed by fructose-bisphosphate aldolase, class II: fda (PSEEN5019).
Step 4: D-Fructose 1,6-bisphosphate => D-Fructose 6-phosphate. D-Fructose 1,6-bisphosphate + H2O <=> D-Fructose 6-phosphate + Orthophosphate (R00762, EC 3.1.3.11). Catalysed by fructose-1,6-bisphosphatase I: fbp (PSEEN5106).

[Further reactions]
- Acetyl phosphate <=> Acetyl-CoA. Acetyl-CoA + Orthophosphate <=> CoA + Acetyl phosphate (R00230, EC 2.3.1.8). Catalysed by phosphate acetyltransferase: pta (PSEEN0916).
- Acetate <=> Acetyl-CoA. ATP + Acetate + CoA <=> AMP + Diphosphate + Acetyl-CoA (R00235, EC 6.2.1.1). Catalysed by acetyl-CoA synthetase: fadDx (PSEEN3549), acs-1 (PSEEN3888), acs-2 (PSEEN4738).
- (2R)-3-Sulfolactate => 3-Sulfopyruvate. (2R)-3-Sulfolactate + NAD+ <=> 3-Sulfopyruvate + NADH + H+ (R07136, EC 1.1.1.37). Catalysed by malate dehydrogenase: mdh.
- L-Serine => 5,10-Methylenetetrahydromethanopterin. L-Serine + 5,6,7,8-Tetrahydromethanopterin <=> 5,10-Methylenetetrahydromethanopterin + Glycine + H2O (R09099, EC 2.1.2.1). Catalysed by glycine hydroxymethyltransferase: glyA-1, glyA-3, glyA-2.
- 2-Phospho-D-glycerate <=> 3-Phospho-D-glycerate (R01518, EC 5.4.2.12). Catalysed by 2,3-bisphosphoglycerate-independent phosphoglycerate mutase: gpmA (PSEEN0380).
- Formate => CO2. Formate + NAD+ <=> H+ + CO2 + NADH (R00519, EC 1.17.1.9). Catalysed by formate dehydrogenase major subunit: fdoG (PSEEN0563), fdnG (PSEEN0564), PSEEN1828; formate dehydrogenase iron-sulfur subunit: fdnH (PSEEN0565), PSEEN1827; formate dehydrogenase subunit delta: PSEEN1829; formate dehydrogenase subunit gamma: fdnI (PSEEN0566), PSEEN1826.
- Pyruvate => Phosphoenolpyruvate. ATP + Pyruvate + H2O <=> AMP + Phosphoenolpyruvate + Orthophosphate (R00199, EC 2.7.9.2). Catalysed by pyruvate, water dikinase: ppsA (PSEEN1742).
- Methylamine => Formaldehyde. Methylamine + H2O + 2 Amicyanin <=> Formaldehyde + Ammonia + 2 Reduced amicyanin + 2 H+ (R00606, EC 1.4.9.1). Catalysed by quinohemoprotein amine dehydrogenase: PSEEN2977; methylamine dehydrogenase light chain: PSEEN2555; methylamine dehydrogenase heavy chain: PSEEN2552.
- Formaldehyde => Formate. Formaldehyde + NAD+ + H2O <=> Formate + NADH + H+ (R00604, EC 1.2.1.46). Catalysed by glutathione-independent formaldehyde dehydrogenase: fdhA (PSEEN5156).
- S-(Hydroxymethyl)glutathione => S-Formylglutathione. S-(Hydroxymethyl)glutathione + NAD+ <=> S-Formylglutathione + NADH + H+ (R06983, EC 1.1.1.284). Catalysed by S-(hydroxymethyl)glutathione dehydrogenase / alcohol dehydrogenase: adhC-1 (PSEEN2613), adhC-2 (PSEEN4196).
- S-Formylglutathione => Formate. S-Formylglutathione + H2O <=> Formate + Glutathione (R00527, EC 3.1.2.12). Catalysed by S-formylglutathione hydrolase: PSEEN2616, PSEEN4195.

[Compounds on the reference map, across all species]
CO2; Pyruvate; Acetyl-CoA; Acetate; Oxaloacetate; Glycine; Glyoxylate; Formate; L-Serine; Formaldehyde; Phosphoenolpyruvate; L-Tyrosine; D-Fructose 6-phosphate; Tetrahydrofolate; Glycerone phosphate; D-Glyceraldehyde 3-phosphate; Methanol; 5,10-Methylenetetrahydrofolate; (S)-Malate; Hydroxypyruvate; Glycerone; 3-Phospho-D-glycerate; D-Ribulose 5-phosphate; Methylamine; Acetyl phosphate; D-Xylulose 5-phosphate; CO; D-Glycerate; 2-Oxoadipate; D-Fructose 1,6-bisphosphate; Tyramine; Dimethylamine; Trimethylamine; Sulfoacetaldehyde; 2-Phospho-D-glycerate; Methanofuran; Coenzyme F420; Formylmethanofuran; O-Phospho-L-serine; S-Formylglutathione; N-Methyl-L-glutamate; Reduced coenzyme F420; Trimethylamine N-oxide; 5,6,7,8-Tetrahydromethanopterin; 5-Formyl-5,6,7,8-tetrahydromethanopterin; Methane; 3-Phosphonooxypyruvate; Coenzyme M; 2-(Methylthio)ethanesulfonate; 5,10-Methenyltetrahydromethanopterin; L-Malyl-CoA; 5,10-Methylenetetrahydromethanopterin; 5-Methyl-5,6,7,8-tetrahydromethanopterin; Coenzyme B; 5-Amino-6-(1-D-ribitylamino)uracil; Coenzyme M 7-mercaptoheptanoylthreonine-phosphate heterodisulfide; 3-Sulfopyruvate; D-arabino-Hex-3-ulose 6-phosphate; (2R)-O-Phospho-3-sulfolactate; (2R)-3-Sulfolactate; S-(Hydroxymethyl)glutathione; (R)-(Homo)2-citrate; 2-Oxopimelate; 2-Oxosuberate; 7-Oxoheptanoic acid; 7-Mercaptoheptanoic acid; 7-Mercaptoheptanoylthreonine; (-)-threo-Iso(homo)2-citrate; (R)-(Homo)3-citrate; (-)-threo-Iso(homo)3-citrate; 5-Methyl-H4SPT; Tetrahydrosarcinapterin; Coenzyme F420-3; Coenzyme F420-1; Coenzyme F420-0; 7,8-Didemethyl-8-hydroxy-5-deazariboflavin; (2S)-Lactyl-2-diphospho-5'-guanosine; (2S)-2-Phospholactate; cis-(Homo)2-aconitate; cis-(Homo)3-aconitate; gamma-Glutamyltyramine; (5-Formylfuran-3-yl)methyl phosphate; [5-(Aminomethyl)furan-3-yl]methyl phosphate; [5-(Aminomethyl)furan-3-yl]methyl diphosphate; (4-{4-[2-(gamma-L-Glutamylamino)ethyl]phenoxymethyl}furan-2-yl)methanamine; 5-Amino-5-(4-hydroxybenzyl)-6-(D-ribitylimino)-5,6-dihydrouracil; Dehydro coenzyme F420-0; Enolpyruvoyl-2-diphospho-5'-guanosine

The pathway described above: Methane metabolism - Pseudomonas entomophila
KEGG pathway pen00680
Class: Metabolism > Energy metabolism

Methane is metabolized principally by methanotrophs and methanogens in the global carbon cycle. Methanotrophs consume methane as the only source of carbon, while methanogens produce methane as a metabolic byproduct. Methylotrophs, which are microorganisms that can obtain energy for growth by oxidizing one-carbon compounds, such as methanol and methane, are situated between methanotrophs and methanogens. Methanogens can obtain energy for growth by converting a limited number of substrates to methane under anaerobic conditions. Three types of methanogenic pathways are known: CO2 to methane, methanol to methane, and acetate to methane. Methanogens use 2-mercaptoethanesulfonate (CoM; coenzyme M) as the terminal methyl carrier in methanogenesis and have four enzymes for CoM biosynthesis. Coenzyme B-Coenzyme M heterodisulfide reductase (Hdr), requiring for the final reaction steps of methanogenic pathway, is divided into two types: cytoplasmic HdrABC in most methanogens and membrane-bound HdrED in Methanosarcina species. In methanotrophs and methyltrophs methane is oxidized to form formaldehyde, which is at the diverging point for further oxidation to CO2 for energy source and assimilation for biosynthesis. There are three pathways that convert formaldehyde to C2 or C3 compounds: serine pathway, ribulose monophosphate pathway, and xylulose monophosphate pathway. The first two pathways are found in prokaryotes and the third is found in yeast. As a special case of methylotrophs, various amines can be used as carbon sources in trimethylamine metabolism.

[Modules complete in this genome]
- Serine biosynthesis, glycerate-3P => serine (M00020)

[Related pathways]
- Glycolysis / Gluconeogenesis; Pentose phosphate pathway; Glycine, serine and threonine metabolism; Lysine biosynthesis; Glyoxylate and dicarboxylate metabolism; Other carbon fixation pathways; Riboflavin metabolism; Folate biosynthesis; Nitrogen metabolism; Sulfur metabolism
